AGORA2 Collinsella aerofaciens ERR2230112: Fatty acid synthesis
Organism: Collinsella aerofaciens ERR2230112
92 reactions and 7 genes.

- 10-methyl-undecanoyl-ACP + H+ + Malonyl-[acyl-carrier protein] => 12-methyl-3-oxo-tridecanoyl-ACP + acyl carrier protein + CO2 in the cytosol. 10-methyl-undecanoyl-ACPmalonyl-[acyl-carrier-protein] C-acyltransferase (decarboxylating) (EC 2.3.1.41), encoded by ERR2230112.contigs.RAST.CDS.1203 and ERR2230112.contigs.RAST.CDS.1208.
- 12-methyl-3-oxo-tridecanoyl-ACP + H+ + NADPH <=> 12-methyl-3-hydroxy-tridecanoyl-ACP + NADP+ in the cytosol. 12-methyl-3-oxo-tridecanoyl-ACPNADP+ oxidoreductase (EC 1.1.1.100), encoded by ERR2230112.contigs.RAST.CDS.189 or ERR2230112.contigs.RAST.CDS.653 or ERR2230112.contigs.RAST.CDS.796 or ERR2230112.contigs.RAST.CDS.977 or ERR2230112.contigs.RAST.CDS.1204.
- 12-methyl-tridecanoyl-ACP + H+ + Malonyl-[acyl-carrier protein] => 14-methyl-3-oxo-pentadecanoyl-ACP + acyl carrier protein + CO2 in the cytosol. 12-methyl-tridecanoyl-ACPmalonyl-[acyl-carrier-protein] C-acyltransferase (decarboxylating) (EC 2.3.1.41), encoded by ERR2230112.contigs.RAST.CDS.1208 and ERR2230112.contigs.RAST.CDS.1203.
- 14-methyl-3-oxo-pentadecanoyl-ACP + H+ + NADPH <=> 14-methyl-3-hydroxy-pentadecanoyl-ACP + NADP+ in the cytosol. 14-methyl-3-oxo-pentadecanoyl-ACPNADP+ oxidoreductase (EC 1.1.1.100), encoded by ERR2230112.contigs.RAST.CDS.189 or ERR2230112.contigs.RAST.CDS.653 or ERR2230112.contigs.RAST.CDS.796 or ERR2230112.contigs.RAST.CDS.1204 or ERR2230112.contigs.RAST.CDS.977.
- 2-methylpropionyl-ACP,isobutyryl-ACP + H+ + Malonyl-[acyl-carrier protein] => 4-methyl-3-oxo-pentanoyl-ACP + acyl carrier protein + CO2 in the cytosol. 2-methylpropionyl-ACPmalonyl-[acyl-carrier-protein] C-acyltransferase (decarboxylating) (EC 2.3.1.41), encoded by ERR2230112.contigs.RAST.CDS.1203 and ERR2230112.contigs.RAST.CDS.1208.
- 4-methyl-3-oxo-pentanoyl-ACP + H+ + NADPH <=> 4-methyl-3-hydroxy-pentanoyl-ACP + NADP+ in the cytosol. 4-methyl-3-oxo-pentanoyl-ACPNADP+ oxidoreductase (EC 1.1.1.100), encoded by ERR2230112.contigs.RAST.CDS.796 or ERR2230112.contigs.RAST.CDS.977 or ERR2230112.contigs.RAST.CDS.1204 or ERR2230112.contigs.RAST.CDS.653 or ERR2230112.contigs.RAST.CDS.189.
- 3-methylbutanoyl-ACP,isovaleryl-ACP + H+ + Malonyl-[acyl-carrier protein] => 5-methyl-3-oxo-hexanoyl-ACP + acyl carrier protein + CO2 in the cytosol. 3-methylbutanoyl-ACPmalonyl-[acyl-carrier-protein] C-acyltransferase (decarboxylating) (EC 2.3.1.41), encoded by ERR2230112.contigs.RAST.CDS.1203 and ERR2230112.contigs.RAST.CDS.1208.
- 5-methyl-3-oxo-hexanoyl-ACP + H+ + NADPH <=> 5-methyl-3-hydroxy-hexanoyl-ACP + NADP+ in the cytosol. 5-methyl-3-oxo-hexanoyl-ACPNADP+ oxidoreductase (EC 1.1.1.100), encoded by ERR2230112.contigs.RAST.CDS.189 or ERR2230112.contigs.RAST.CDS.977 or ERR2230112.contigs.RAST.CDS.1204 or ERR2230112.contigs.RAST.CDS.796 or ERR2230112.contigs.RAST.CDS.653.
- 5-methyl-3-hydroxy-hexanoyl-ACP => 5-methyl-trans-hex-2-enoyl-ACP + H2O in the cytosol. 5-methyl-3-hydroxy-hexanoyl-ACP hydro-lyase (EC 4.2.1.59), no gene assigned.
- 5-methyl-trans-hex-2-enoyl-ACP + H+ + NADH => 5-methyl-hexanoyl-ACP + NAD+ in the cytosol. 5-methyl-trans-hex-2-enoyl-ACPNAD+ oxidoreductase (A-specific) (EC 1.3.1.9), no gene assigned.
- 5-methyl-hexanoyl-ACP + H+ + Malonyl-[acyl-carrier protein] => 7-methyl-3-oxo-octanoyl-ACP + acyl carrier protein + CO2 in the cytosol. 5-methyl-hexanoyl-ACPmalonyl-[acyl-carrier-protein] C-acyltransferase (decarboxylating) (EC 2.3.1.41), encoded by ERR2230112.contigs.RAST.CDS.1203 and ERR2230112.contigs.RAST.CDS.1208.
- 7-methyl-3-oxo-octanoyl-ACP + H+ + NADPH <=> 7-methyl-3-hydroxy-octanoyl-ACP + NADP+ in the cytosol. 7-methyl-3-oxo-octanoyl-ACPNADP+ oxidoreductase (EC 1.1.1.100), encoded by ERR2230112.contigs.RAST.CDS.653 or ERR2230112.contigs.RAST.CDS.977 or ERR2230112.contigs.RAST.CDS.1204 or ERR2230112.contigs.RAST.CDS.796 or ERR2230112.contigs.RAST.CDS.189.
- 7-methyl-3-hydroxy-octanoyl-ACP => 7-methyl-trans-oct-2-enoyl-ACP + H2O in the cytosol. 7-methyl-3-hydroxy-octanoyl-ACP hydro-lyase (EC 4.2.1.59), no gene assigned.
- 7-methyl-trans-oct-2-enoyl-ACP + H+ + NADH => 7-methyl-octanoyl-ACP + NAD+ in the cytosol. 7-methyl-trans-oct-2-enoyl-ACPNAD+ oxidoreductase (A-specific) (EC 1.3.1.9), no gene assigned.
- 7-methyl-octanoyl-ACP + H+ + Malonyl-[acyl-carrier protein] => 9-methyl-3-oxo-decanoyl-ACP + acyl carrier protein + CO2 in the cytosol. 7-methyl-octanoyl-ACPmalonyl-[acyl-carrier-protein] C-acyltransferase (decarboxylating) (EC 2.3.1.41), encoded by ERR2230112.contigs.RAST.CDS.1203 and ERR2230112.contigs.RAST.CDS.1208.
- 9-methyl-3-oxo-decanoyl-ACP + H+ + NADPH <=> 9-methyl-3-hydroxy-decanoyl-ACP + NADP+ in the cytosol. 9-methyl-3-oxo-decanoyl-ACPNADP+ oxidoreductase (EC 1.1.1.100), encoded by ERR2230112.contigs.RAST.CDS.653 or ERR2230112.contigs.RAST.CDS.977 or ERR2230112.contigs.RAST.CDS.1204 or ERR2230112.contigs.RAST.CDS.796 or ERR2230112.contigs.RAST.CDS.189.
- 9-methyl-3-hydroxy-decanoyl-ACP => 9-methyl-trans-dec-2-enoyl-ACP + H2O in the cytosol. 9-methyl-3-hydroxy-decanoyl-ACP hydro-lyase (EC 4.2.1.59), no gene assigned.
- 9-methyl-trans-dec-2-enoyl-ACP + H+ + NADH => 9-methyl-decanoyl-ACP + NAD+ in the cytosol. 9-methyl-trans-dec-2-enoyl-ACPNAD+ oxidoreductase (A-specific) (EC 1.3.1.9), no gene assigned.
- 9-methyl-decanoyl-ACP + H+ + Malonyl-[acyl-carrier protein] => 11-methyl-3-oxo-dodecanoyl-ACP + acyl carrier protein + CO2 in the cytosol. 9-methyl-decanoyl-ACPmalonyl-[acyl-carrier-protein] C-acyltransferase (decarboxylating) (EC 2.3.1.41), encoded by ERR2230112.contigs.RAST.CDS.1208 and ERR2230112.contigs.RAST.CDS.1203.
- 11-methyl-3-oxo-dodecanoyl-ACP + H+ + NADPH <=> 11-methyl-3-hydroxy-dodecanoyl-ACP + NADP+ in the cytosol. 11-methyl-3-oxo-dodecanoyl-ACPNADP+ oxidoreductase (EC 1.1.1.100), encoded by ERR2230112.contigs.RAST.CDS.653 or ERR2230112.contigs.RAST.CDS.796 or ERR2230112.contigs.RAST.CDS.977 or ERR2230112.contigs.RAST.CDS.1204 or ERR2230112.contigs.RAST.CDS.189.
- 11-methyl-3-hydroxy-dodecanoyl-ACP => 11-methyl-trans-dodec-2-enoyl-ACP + H2O in the cytosol. 11-methyl-3-hydroxy-dodecanoyl-ACP hydro-lyase (EC 4.2.1.59), no gene assigned.
- 11-methyl-trans-dodec-2-enoyl-ACP + H+ + NADH => 11-methyl-dodecanoyl-ACP + NAD+ in the cytosol. 11-methyl-trans-dodec-2-enoyl-ACPNAD+ oxidoreductase (A-specific) (EC 1.3.1.9), no gene assigned.
- 11-methyl-dodecanoyl-ACP + H+ + Malonyl-[acyl-carrier protein] => 13-methyl-3-oxo-tetra-decanoyl-ACP + acyl carrier protein + CO2 in the cytosol. 11-methyl-dodecanoyl-ACPmalonyl-[acyl-carrier-protein] C-acyltransferase (decarboxylating) (EC 2.3.1.41), encoded by ERR2230112.contigs.RAST.CDS.1208 and ERR2230112.contigs.RAST.CDS.1203.
- 13-methyl-3-oxo-tetra-decanoyl-ACP + H+ + NADPH <=> 13-methyl-3-hydroxy-tetra-decanoyl-ACP + NADP+ in the cytosol. 13-methyl-3-oxo-tetra-decanoyl-ACPNADP+ oxidoreductase (EC 1.1.1.100), encoded by ERR2230112.contigs.RAST.CDS.796 or ERR2230112.contigs.RAST.CDS.977 or ERR2230112.contigs.RAST.CDS.1204 or ERR2230112.contigs.RAST.CDS.653 or ERR2230112.contigs.RAST.CDS.189.
- 13-methyl-3-hydroxy-tetra-decanoyl-ACP => 13-methyl-trans-tetra-dec-2-enoyl-ACP + H2O in the cytosol. 13-methyl-3-hydroxy-tetra-decanoyl-ACP hydro-lyase (EC 4.2.1.59), no gene assigned.
- 13-methyl-trans-tetra-dec-2-enoyl-ACP + H+ + NADH => 13-methyl-tetra-decanoyl-ACP + NAD+ in the cytosol. 13-methyl-trans-tetra-dec-2-enoyl-ACPNAD+ oxidoreductase (A-specific) (EC 1.3.1.9), no gene assigned.
- 13-methyl-tetra-decanoyl-ACP + H+ + Malonyl-[acyl-carrier protein] => 15-methyl-3-oxo-hexa-decanoyl-ACP + acyl carrier protein + CO2 in the cytosol. 13-methyl-tetra-decanoyl-ACPmalonyl-[acyl-carrier-protein] C-acyltransferase (decarboxylating) (EC 2.3.1.41), encoded by ERR2230112.contigs.RAST.CDS.1208 and ERR2230112.contigs.RAST.CDS.1203.
- 15-methyl-3-oxo-hexa-decanoyl-ACP + H+ + NADPH <=> 15-methyl-3-hydroxy-hexa-decanoyl-ACP + NADP+ in the cytosol. 15-methyl-3-oxo-hexa-decanoyl-ACPNADP+ oxidoreductase (EC 1.1.1.100), encoded by ERR2230112.contigs.RAST.CDS.653 or ERR2230112.contigs.RAST.CDS.1204 or ERR2230112.contigs.RAST.CDS.977 or ERR2230112.contigs.RAST.CDS.796 or ERR2230112.contigs.RAST.CDS.189.
- 15-methyl-3-hydroxy-hexa-decanoyl-ACP => 15-methyl-trans-hexa-dec-2-enoyl-ACP + H2O in the cytosol. 15-methyl-3-hydroxy-hexa-decanoyl-ACP hydro-lyase (EC 4.2.1.59), no gene assigned.
- 15-methyl-trans-hexa-dec-2-enoyl-ACP + H+ + NADH => 15-methyl-hexa-decanoyl-ACP + NAD+ in the cytosol. 15-methyl-trans-hexa-dec-2-enoyl-ACPNAD+ oxidoreductase (A-specific) (EC 1.3.1.9), no gene assigned.
- 2-methylbutanoyl-ACP,2-methylbutyryl-ACP + H+ + Malonyl-[acyl-carrier protein] => 4-methyl-3-oxo-hexanoyl-ACP + acyl carrier protein + CO2 in the cytosol. 4-methyl-3-oxo-hexanoyl-ACPmalonyl-[acyl-carrier-protein] C-acyltransferase (decarboxylating) (EC 2.3.1.41), encoded by ERR2230112.contigs.RAST.CDS.1203 and ERR2230112.contigs.RAST.CDS.1208.
- 4-methyl-3-oxo-hexanoyl-ACP + H+ + NADPH <=> 4-methyl-3-hydroxy-hexanoyl-ACP + NADP+ in the cytosol. 4-methyl-3-oxo-hexanoyl-ACPNADP+ oxidoreductase (EC 1.1.1.100), encoded by ERR2230112.contigs.RAST.CDS.796 or ERR2230112.contigs.RAST.CDS.977 or ERR2230112.contigs.RAST.CDS.1204 or ERR2230112.contigs.RAST.CDS.653 or ERR2230112.contigs.RAST.CDS.189.
- 4-methyl-3-hydroxy-hexanoyl-ACP => 4-methyl-trans-hex-2-enoyl-ACP + H2O in the cytosol. 4-methyl-3-hydroxy-hexanoyl-ACP hydro-lyase (EC 4.2.1.59), no gene assigned.
- 4-methyl-trans-hex-2-enoyl-ACP + H+ + NADH => 4-methyl-hexanoyl-ACP + NAD+ in the cytosol. 4-methyl-trans-hex-2-enoyl-ACPNAD+ oxidoreductase (A-specific) (EC 1.3.1.9), no gene assigned.
- 4-methyl-hexanoyl-ACP + H+ + Malonyl-[acyl-carrier protein] => 6-methyl-3-oxo-octanoyl-ACP + acyl carrier protein + CO2 in the cytosol. 4-methyl-hexanoyl-ACPmalonyl-[acyl-carrier-protein] C-acyltransferase (decarboxylating) (EC 2.3.1.41), encoded by ERR2230112.contigs.RAST.CDS.1208 and ERR2230112.contigs.RAST.CDS.1203.
- 6-methyl-3-oxo-octanoyl-ACP + H+ + NADPH <=> 6-methyl-3-hydroxy-octanoyl-ACP + NADP+ in the cytosol. 6-methyl-3-oxo-octanoyl-ACPNADP+ oxidoreductase (EC 1.1.1.100), encoded by ERR2230112.contigs.RAST.CDS.189 or ERR2230112.contigs.RAST.CDS.1204 or ERR2230112.contigs.RAST.CDS.977 or ERR2230112.contigs.RAST.CDS.796 or ERR2230112.contigs.RAST.CDS.653.
- 6-methyl-3-hydroxy-octanoyl-ACP => 6-methyl-trans-oct-2-enoyl-ACP + H2O in the cytosol. 6-methyl-3-hydroxy-octanoyl-ACP hydro-lyase (EC 4.2.1.59), no gene assigned.
- 6-methyl-trans-oct-2-enoyl-ACP + H+ + NADH => 6-methyl-octanoyl-ACP + NAD+ in the cytosol. 6-methyl-trans-oct-2-enoyl-ACPNAD+ oxidoreductase (A-specific) (EC 1.3.1.9), no gene assigned.
- 6-methyl-octanoyl-ACP + H+ + Malonyl-[acyl-carrier protein] => 8-methyl-3-oxo-decanoyl-ACP + acyl carrier protein + CO2 in the cytosol. 6-methyl-octanoyl-ACPmalonyl-[acyl-carrier-protein] C-acyltransferase (decarboxylating) (EC 2.3.1.41), encoded by ERR2230112.contigs.RAST.CDS.1208 and ERR2230112.contigs.RAST.CDS.1203.
- 8-methyl-3-oxo-decanoyl-ACP + H+ + NADPH <=> 8-methyl-3-hydroxy-decanoyl-ACP + NADP+ in the cytosol. 8-methyl-3-oxo-decanoyl-ACPNADP+ oxidoreductase (EC 1.1.1.100), encoded by ERR2230112.contigs.RAST.CDS.189 or ERR2230112.contigs.RAST.CDS.796 or ERR2230112.contigs.RAST.CDS.977 or ERR2230112.contigs.RAST.CDS.1204 or ERR2230112.contigs.RAST.CDS.653.
- 8-methyl-3-hydroxy-decanoyl-ACP => 8-methyl-trans-dec-2-enoyl-ACP + H2O in the cytosol. 8-methyl-3-hydroxy-decanoyl-ACP hydro-lyase (EC 4.2.1.59), no gene assigned.
- 8-methyl-trans-dec-2-enoyl-ACP + H+ + NADH => 8-methyl-decanoyl-ACP + NAD+ in the cytosol. 8-methyl-trans-dec-2-enoyl-ACPNAD+ oxidoreductase (A-specific) (EC 1.3.1.9), no gene assigned.
- 8-methyl-decanoyl-ACP + H+ + Malonyl-[acyl-carrier protein] => 10-methyl-3-oxo-dodecanoyl-ACP + acyl carrier protein + CO2 in the cytosol. 8-methyl-decanoyl-ACPmalonyl-[acyl-carrier-protein] C-acyltransferase (decarboxylating) (EC 2.3.1.41), encoded by ERR2230112.contigs.RAST.CDS.1203 and ERR2230112.contigs.RAST.CDS.1208.
- 10-methyl-3-oxo-dodecanoyl-ACP + H+ + NADPH <=> 10-methyl-3-hydroxy-dodecanoyl-ACP + NADP+ in the cytosol. 10-methyl-3-oxo-dodecanoyl-ACPNADP+ oxidoreductase (EC 1.1.1.100), encoded by ERR2230112.contigs.RAST.CDS.653 or ERR2230112.contigs.RAST.CDS.1204 or ERR2230112.contigs.RAST.CDS.977 or ERR2230112.contigs.RAST.CDS.796 or ERR2230112.contigs.RAST.CDS.189.
- 10-methyl-3-hydroxy-dodecanoyl-ACP => 10-methyl-trans-dodec-2-enoyl-ACP + H2O in the cytosol. 10-methyl-3-hydroxy-dodecanoyl-ACP hydro-lyase (EC 4.2.1.59), no gene assigned.
- 10-methyl-trans-dodec-2-enoyl-ACP + H+ + NADH => 10-methyl-dodecanoyl-ACP + NAD+ in the cytosol. 10-methyl-trans-dodec-2-enoyl-ACPNAD+ oxidoreductase (A-specific) (EC 1.3.1.9), no gene assigned.
- 10-methyl-dodecanoyl-ACP + H+ + Malonyl-[acyl-carrier protein] => 12-methyl-3-oxo-tetra-decanoyl-ACP + acyl carrier protein + CO2 in the cytosol. 10-methyl-dodecanoyl-ACPmalonyl-[acyl-carrier-protein] C-acyltransferase (decarboxylating) (EC 2.3.1.41), encoded by ERR2230112.contigs.RAST.CDS.1203 and ERR2230112.contigs.RAST.CDS.1208.
- 12-methyl-3-oxo-tetra-decanoyl-ACP + H+ + NADPH <=> 12-methyl-3-hydroxy-tetra-decanoyl-ACP + NADP+ in the cytosol. 12-methyl-3-oxo-tetra-decanoyl-ACPNADP+ oxidoreductase (EC 1.1.1.100), encoded by ERR2230112.contigs.RAST.CDS.189 or ERR2230112.contigs.RAST.CDS.653 or ERR2230112.contigs.RAST.CDS.1204 or ERR2230112.contigs.RAST.CDS.977 or ERR2230112.contigs.RAST.CDS.796.
- 12-methyl-3-hydroxy-tetra-decanoyl-ACP => 12-methyl-trans-tetra-dec-2-enoyl-ACP + H2O in the cytosol. 12-methyl-3-hydroxy-tetra-decanoyl-ACP hydro-lyase (EC 4.2.1.59), no gene assigned.
- 12-methyl-trans-tetra-dec-2-enoyl-ACP + H+ + NADH => 12-methyl-tetra-decanoyl-ACP + NAD+ in the cytosol. 12-methyl-trans-tetra-dec-2-enoyl-ACPNAD+ oxidoreductase (A-specific) (EC 1.3.1.9), no gene assigned.
- 12-methyl-tetra-decanoyl-ACP + H+ + Malonyl-[acyl-carrier protein] => 14-methyl-3-oxo-hexa-decanoyl-ACP + acyl carrier protein + CO2 in the cytosol. 12-methyl-tetra-decanoyl-ACPmalonyl-[acyl-carrier-protein] C-acyltransferase (decarboxylating) (EC 2.3.1.41), encoded by ERR2230112.contigs.RAST.CDS.1203 and ERR2230112.contigs.RAST.CDS.1208.
- 14-methyl-3-oxo-hexa-decanoyl-ACP + H+ + NADPH <=> 14-methyl-3-hydroxy-hexa-decanoyl-ACP + NADP+ in the cytosol. 14-methyl-3-oxo-hexa-decanoyl-ACPNADP+ oxidoreductase (EC 1.1.1.100), encoded by ERR2230112.contigs.RAST.CDS.653 or ERR2230112.contigs.RAST.CDS.796 or ERR2230112.contigs.RAST.CDS.1204 or ERR2230112.contigs.RAST.CDS.977 or ERR2230112.contigs.RAST.CDS.189.
- 14-methyl-3-hydroxy-hexa-decanoyl-ACP => 14-methyl-trans-hexa-dec-2-enoyl-ACP + H2O in the cytosol. 14-methyl-3-hydroxy-hexa-decanoyl-ACP hydro-lyase (EC 4.2.1.59), no gene assigned.
- 14-methyl-trans-hexa-dec-2-enoyl-ACP + H+ + NADH => 14-methyl-hexa-decanoyl-ACP + NAD+ in the cytosol. 14-methyl-trans-hexa-dec-2-enoyl-ACPNAD+ oxidoreductase (A-specific) (EC 1.3.1.9), no gene assigned.
- 4-methyl-pentanoyl-ACP + H+ + Malonyl-[acyl-carrier protein] => 6-methyl-3-oxo-heptanoyl-ACP + acyl carrier protein + CO2 in the cytosol. 4-methyl-pentanoyl-ACPmalonyl-[acyl-carrier-protein] C-acyltransferase (decarboxylating) (EC 2.3.1.41), encoded by ERR2230112.contigs.RAST.CDS.1208 and ERR2230112.contigs.RAST.CDS.1203.
- 6-methyl-3-oxo-heptanoyl-ACP + H+ + NADPH <=> 6-methyl-3-hydroxy-heptanoyl-ACP + NADP+ in the cytosol. 6-methyl-3-oxo-heptanoyl-ACPNADP+ oxidoreductase (EC 1.1.1.100), encoded by ERR2230112.contigs.RAST.CDS.189 or ERR2230112.contigs.RAST.CDS.653 or ERR2230112.contigs.RAST.CDS.1204 or ERR2230112.contigs.RAST.CDS.977 or ERR2230112.contigs.RAST.CDS.796.
- 6-methyl-heptanoyl-ACP + H+ + Malonyl-[acyl-carrier protein] => 8-methyl-3-oxo-nonanoyl-ACP + acyl carrier protein + CO2 in the cytosol. 6-methyl-heptanoyl-ACPmalonyl-[acyl-carrier-protein] C-acyltransferase (decarboxylating) (EC 2.3.1.41), encoded by ERR2230112.contigs.RAST.CDS.1208 and ERR2230112.contigs.RAST.CDS.1203.
- 8-methyl-3-oxo-nonanoyl-ACP + H+ + NADPH <=> 8-methyl-3-hydroxy-nonanoyl-ACP + NADP+ in the cytosol. 8-methyl-3-oxo-nonanoyl-ACPNADP+ oxidoreductase (EC 1.1.1.100), encoded by ERR2230112.contigs.RAST.CDS.189 or ERR2230112.contigs.RAST.CDS.796 or ERR2230112.contigs.RAST.CDS.977 or ERR2230112.contigs.RAST.CDS.1204 or ERR2230112.contigs.RAST.CDS.653.
- 8-methyl-nonanoyl-ACP + H+ + Malonyl-[acyl-carrier protein] => 10-methyl-3-oxo-undecanoyl-ACP + acyl carrier protein + CO2 in the cytosol. 8-methyl-nonanoyl-ACPmalonyl-[acyl-carrier-protein] C-acyltransferase (decarboxylating) (EC 2.3.1.41), encoded by ERR2230112.contigs.RAST.CDS.1208 and ERR2230112.contigs.RAST.CDS.1203.
- 10-methyl-3-oxo-undecanoyl-ACP + H+ + NADPH <=> 10-methyl-3-hydroxy-undecanoyl-ACP + NADP+ in the cytosol. 10-methyl-3-oxo-undecanoyl-ACPNADP+ oxidoreductase (EC 1.1.1.100), encoded by ERR2230112.contigs.RAST.CDS.653 or ERR2230112.contigs.RAST.CDS.796 or ERR2230112.contigs.RAST.CDS.1204 or ERR2230112.contigs.RAST.CDS.977 or ERR2230112.contigs.RAST.CDS.189.
- Acetyl-ACP + H+ + Malonyl-[acyl-carrier protein] => acyl carrier protein + Acetoacetyl-ACP + CO2 in the cytosol. beta-ketoacyl-ACP synthase (EC 2.3.1.41), encoded by ERR2230112.contigs.RAST.CDS.1208 and ERR2230112.contigs.RAST.CDS.1203.
- Acetoacetyl-ACP + H+ + NADPH <=> (3R)-3-Hydroxyacyl-[acyl-carrier protein] + NADP+ in the cytosol. 3-oxoacyl-[acyl-carrier-protein] reductase (n-C4:0) (EC 1.1.1.100), encoded by ERR2230112.contigs.RAST.CDS.653 or ERR2230112.contigs.RAST.CDS.796 or ERR2230112.contigs.RAST.CDS.1204 or ERR2230112.contigs.RAST.CDS.977 or ERR2230112.contigs.RAST.CDS.189.
- (3R)-3-Hydroxyacyl-[acyl-carrier protein] => But-2-enoyl-[acyl-carrier protein] + H2O in the cytosol. 3-hydroxyacyl-[acyl-carrier-protein] dehydratase (n-C4:0) (EC 4.2.1.59), no gene assigned.
- But-2-enoyl-[acyl-carrier protein] + H+ + NADH => Butyryl-ACP (n-C4:0ACP) + NAD+ in the cytosol. enoyl-[acyl-carrier-protein] reductase (NADH) (n-C4:0) (EC 1.3.1.9), no gene assigned.
- Butyryl-ACP (n-C4:0ACP) + H+ + Malonyl-[acyl-carrier protein] => 3-Oxohexanoyl-[acyl-carrier protein] + acyl carrier protein + CO2 in the cytosol. 3-oxoacyl-[acyl-carrier-protein] synthase (n-C6:0) (EC 2.3.1.41), encoded by ERR2230112.contigs.RAST.CDS.1203 and ERR2230112.contigs.RAST.CDS.1208.
- 3-Oxohexanoyl-[acyl-carrier protein] + H+ + NADPH <=> (R)-3-Hydroxyhexanoyl-[acyl-carrier protein] + NADP+ in the cytosol. 3-oxoacyl-[acyl-carrier-protein] reductase (n-C6:0) (EC 1.1.1.100), encoded by ERR2230112.contigs.RAST.CDS.189 or ERR2230112.contigs.RAST.CDS.653 or ERR2230112.contigs.RAST.CDS.796 or ERR2230112.contigs.RAST.CDS.977 or ERR2230112.contigs.RAST.CDS.1204.
- (R)-3-Hydroxyhexanoyl-[acyl-carrier protein] => H2O + trans-Hex-2-enoyl-[acyl-carrier protein] in the cytosol. 3-hydroxyacyl-[acyl-carrier-protein] dehydratase (n-C6:0) (EC 4.2.1.59), no gene assigned.
- H+ + NADH + trans-Hex-2-enoyl-[acyl-carrier protein] => Hexanoyl-ACP (n-C6:0ACP) + NAD+ in the cytosol. enoyl-[acyl-carrier-protein] reductase (NADH) (n-C6:0) (EC 1.3.1.9), no gene assigned.
- H+ + Hexanoyl-ACP (n-C6:0ACP) + Malonyl-[acyl-carrier protein] => 3-Oxooctanoyl-[acyl-carrier protein] + acyl carrier protein + CO2 in the cytosol. 3-oxoacyl-[acyl-carrier-protein] synthase (n-C8:0) (EC 2.3.1.41), encoded by ERR2230112.contigs.RAST.CDS.1203 and ERR2230112.contigs.RAST.CDS.1208.
- 3-Oxooctanoyl-[acyl-carrier protein] + H+ + NADPH <=> (R)-3-Hydroxyoctanoyl-[acyl-carrier protein] + NADP+ in the cytosol. 3-oxoacyl-[acyl-carrier-protein] reductase (n-C8:0) (EC 1.1.1.100), encoded by ERR2230112.contigs.RAST.CDS.653 or ERR2230112.contigs.RAST.CDS.796 or ERR2230112.contigs.RAST.CDS.1204 or ERR2230112.contigs.RAST.CDS.977 or ERR2230112.contigs.RAST.CDS.189.
- (R)-3-Hydroxyoctanoyl-[acyl-carrier protein] => H2O + trans-Oct-2-enoyl-[acyl-carrier protein] in the cytosol. 3-hydroxyacyl-[acyl-carrier-protein] dehydratase (n-C8:0) (EC 4.2.1.59), no gene assigned.
- H+ + NADH + trans-Oct-2-enoyl-[acyl-carrier protein] => NAD+ + Octanoyl-ACP (n-C8:0ACP) in the cytosol. enoyl-[acyl-carrier-protein] reductase (NADH) (n-C8:0) (EC 1.3.1.9), no gene assigned.
- H+ + Malonyl-[acyl-carrier protein] + Octanoyl-ACP (n-C8:0ACP) => 3-Oxodecanoyl-[acyl-carrier protein] + acyl carrier protein + CO2 in the cytosol. 3-oxoacyl-[acyl-carrier-protein] synthase (n-C10:0) (EC 2.3.1.41), encoded by ERR2230112.contigs.RAST.CDS.1208 and ERR2230112.contigs.RAST.CDS.1203.
- 3-Oxodecanoyl-[acyl-carrier protein] + H+ + NADPH <=> (R)-3-Hydroxydecanoyl-[acyl-carrier protein] + NADP+ in the cytosol. 3-oxoacyl-[acyl-carrier-protein] reductase (n-C10:0) (EC 1.1.1.100), encoded by ERR2230112.contigs.RAST.CDS.189 or ERR2230112.contigs.RAST.CDS.796 or ERR2230112.contigs.RAST.CDS.977 or ERR2230112.contigs.RAST.CDS.1204 or ERR2230112.contigs.RAST.CDS.653.
- (R)-3-Hydroxydecanoyl-[acyl-carrier protein] => H2O + trans-Dec-2-enoyl-[acyl-carrier protein] in the cytosol. 3-hydroxyacyl-[acyl-carrier-protein] dehydratase (n-C10:0) (EC 4.2.1.59), no gene assigned.
- H+ + NADH + trans-Dec-2-enoyl-[acyl-carrier protein] => Decanoyl-ACP (n-C10:0ACP) + NAD+ in the cytosol. enoyl-[acyl-carrier-protein] reductase (NADH) (n-C10:0) (EC 1.3.1.9), no gene assigned.
- Decanoyl-ACP (n-C10:0ACP) + H+ + Malonyl-[acyl-carrier protein] => 3-Oxododecanoyl-[acyl-carrier protein] + acyl carrier protein + CO2 in the cytosol. 3-oxoacyl-[acyl-carrier-protein] synthase (n-C12:0) (EC 2.3.1.41), encoded by ERR2230112.contigs.RAST.CDS.1208 and ERR2230112.contigs.RAST.CDS.1203.
- 3-Oxododecanoyl-[acyl-carrier protein] + H+ + NADPH <=> (R)-3-Hydroxydodecanoyl-[acyl-carrier protein] + NADP+ in the cytosol. 3-oxoacyl-[acyl-carrier-protein] reductase (n-C12:0) (EC 1.1.1.100), encoded by ERR2230112.contigs.RAST.CDS.189 or ERR2230112.contigs.RAST.CDS.653 or ERR2230112.contigs.RAST.CDS.977 or ERR2230112.contigs.RAST.CDS.1204 or ERR2230112.contigs.RAST.CDS.796.
- (R)-3-Hydroxydodecanoyl-[acyl-carrier protein] => H2O + trans-Dodec-2-enoyl-[acyl-carrier protein] in the cytosol. 3-hydroxyacyl-[acyl-carrier-protein] dehydratase (n-C12:0) (EC 4.2.1.59), no gene assigned.
- H+ + NADH + trans-Dodec-2-enoyl-[acyl-carrier protein] => Dodecanoyl-ACP (n-C12:0ACP) + NAD+ in the cytosol. enoyl-[acyl-carrier-protein] reductase (NADH) (n-C12:0) (EC 1.3.1.9), no gene assigned.
- Dodecanoyl-ACP (n-C12:0ACP) + H+ + Malonyl-[acyl-carrier protein] => 3-Oxotetradecanoyl-[acyl-carrier protein] + acyl carrier protein + CO2 in the cytosol. 3-oxoacyl-[acyl-carrier-protein] synthase (n-C14:0) (EC 2.3.1.41), encoded by ERR2230112.contigs.RAST.CDS.1203 and ERR2230112.contigs.RAST.CDS.1208.
- 3-Oxotetradecanoyl-[acyl-carrier protein] + H+ + NADPH <=> (R)-3-Hydroxytetradecanoyl-[acyl-carrier protein] + NADP+ in the cytosol. 3-oxoacyl-[acyl-carrier-protein] reductase (n-C14:0) (EC 1.1.1.100), encoded by ERR2230112.contigs.RAST.CDS.189 or ERR2230112.contigs.RAST.CDS.1204 or ERR2230112.contigs.RAST.CDS.977 or ERR2230112.contigs.RAST.CDS.796 or ERR2230112.contigs.RAST.CDS.653.
- (R)-3-Hydroxytetradecanoyl-[acyl-carrier protein] => H2O + trans-Tetradec-2-enoyl-[acyl-carrier protein] in the cytosol. 3-hydroxyacyl-[acyl-carrier-protein] dehydratase (n-C14:0) (EC 4.2.1.59), no gene assigned.
- H+ + NADH + trans-Tetradec-2-enoyl-[acyl-carrier protein] => Myristoyl-ACP (n-C14:0ACP) + NAD+ in the cytosol. enoyl-[acyl-carrier-protein] reductase (NADH) (n-C14:0) (EC 1.3.1.9), no gene assigned.
- H+ + Malonyl-[acyl-carrier protein] + Myristoyl-ACP (n-C14:0ACP) => 3-Oxohexadecanoyl-[acyl-carrier protein] + acyl carrier protein + CO2 in the cytosol. 3-oxoacyl-[acyl-carrier-protein] synthase (n-C16:0) (EC 2.3.1.41), encoded by ERR2230112.contigs.RAST.CDS.1208 and ERR2230112.contigs.RAST.CDS.1203.
- 3-Oxohexadecanoyl-[acyl-carrier protein] + H+ + NADPH <=> R-3-hydroxypalmitoyl-[acyl-carrier protein] + NADP+ in the cytosol. 3-oxoacyl-[acyl-carrier-protein] reductase (n-C16:0) (EC 1.1.1.100), encoded by ERR2230112.contigs.RAST.CDS.653 or ERR2230112.contigs.RAST.CDS.796 or ERR2230112.contigs.RAST.CDS.977 or ERR2230112.contigs.RAST.CDS.1204 or ERR2230112.contigs.RAST.CDS.189.
- R-3-hydroxypalmitoyl-[acyl-carrier protein] => H2O + trans-Hexadec-2-enoyl-[acyl-carrier protein] in the cytosol. 3-hydroxyacyl-[acyl-carrier-protein] dehydratase (n-C16:0) (EC 4.2.1.59), no gene assigned.
- H+ + NADH + trans-Hexadec-2-enoyl-[acyl-carrier protein] => NAD+ + Palmitoyl-ACP (n-C16:0ACP) in the cytosol. enoyl-[acyl-carrier-protein] reductase (NADH) (n-C16:0) (EC 1.3.1.9), no gene assigned.
- H+ + Malonyl-[acyl-carrier protein] + Palmitoyl-ACP (n-C16:0ACP) => 3-Oxooctadecanoyl-[acyl-carrier protein] + acyl carrier protein + CO2 in the cytosol. 3-oxoacyl-[acyl-carrier-protein] synthase (n-C18:0) (EC 2.3.1.41), encoded by ERR2230112.contigs.RAST.CDS.1208 and ERR2230112.contigs.RAST.CDS.1203.
- 3-Oxooctadecanoyl-[acyl-carrier protein] + H+ + NADPH <=> (R)-3-Hydroxyoctadecanoyl-[acyl-carrier protein] + NADP+ in the cytosol. 3-oxoacyl-[acyl-carrier-protein] reductase (n-C18:0) (EC 1.1.1.100), encoded by ERR2230112.contigs.RAST.CDS.189 or ERR2230112.contigs.RAST.CDS.653 or ERR2230112.contigs.RAST.CDS.1204 or ERR2230112.contigs.RAST.CDS.977 or ERR2230112.contigs.RAST.CDS.796.
- (R)-3-Hydroxyoctadecanoyl-[acyl-carrier protein] => H2O + trans-octadec-2-enoyl-[acyl-carrier protein] in the cytosol. 3-hydroxyacyl-[acyl-carrier-protein] dehydratase (n-C18:0) (EC 4.2.1.59), no gene assigned.
- H+ + NADH + trans-octadec-2-enoyl-[acyl-carrier protein] => NAD+ + Octadecanoyl-ACP (n-C18:0ACP) in the cytosol. enoyl-[acyl-carrier-protein] reductase (NADH) (n-C18:0) (EC 1.3.1.9), no gene assigned.